TK1: predicted functional interactions
Reactome functional interaction network. Organism: Homo sapiens.

TK1 has a predicted functional interaction (classifier score) with DTYMK (0.93), HROB (0.91), TYMS (0.89).